A KEGG organism pathway
Organism: Candidatus Pelagibacter giovannonii (Prokaryotes > Bacteria > Alphaproteobacteria > Pelagibacter)
Derived from the reference map by orthology, which does not show that the pathway is active here.

Reaction sequence 1
(1) GTP => (8S)-3',8-Cyclo-7,8-dihydroguanosine 5'-triphosphate. GTP + S-Adenosyl-L-methionine + Reduced acceptor <=> (8S)-3',8-Cyclo-7,8-dihydroguanosine 5'-triphosphate + 5'-Deoxyadenosine + L-Methionine + Acceptor (R09394, EC 4.1.99.22). Catalysed by GTP 3',8-cyclase: moaA (E5R92_02260).
(2) (8S)-3',8-Cyclo-7,8-dihydroguanosine 5'-triphosphate => Precursor Z. (8S)-3',8-Cyclo-7,8-dihydroguanosine 5'-triphosphate + H2O <=> Precursor Z + Diphosphate (R11372, EC 4.6.1.17). Catalysed by cyclic pyranopterin monophosphate synthase: moaC (E5R92_02265).
(3) Precursor Z => Molybdopterin. Precursor Z + 2 Thiocarboxy-[sulfur-carrier protein] <=> Molybdopterin + 2 Sulfur-carrier protein (R09395, EC 2.8.1.12). Catalysed by molybdopterin synthase catalytic subunit: E5R92_02275.
(4) Molybdopterin => Adenylated molybdopterin. ATP + Molybdopterin <=> Diphosphate + Adenylated molybdopterin (R09726, EC 2.7.7.75). Catalysed by molybdopterin adenylyltransferase: E5R92_02305.
(5) Adenylated molybdopterin => Molybdoenzyme molybdenum cofactor. Adenylated molybdopterin + Molybdate <=> Molybdoenzyme molybdenum cofactor + AMP + H2O (R09735, EC 2.10.1.1). Catalysed by molybdopterin molybdotransferase: E5R92_02645.

Reaction sequence 2 (genes listed for only part of it)
(1) GTP => Formamidopyrimidine nucleoside triphosphate. GTP + H2O <=> Formamidopyrimidine nucleoside triphosphate (R00428, EC 3.5.4.16). Catalysed by GTP cyclohydrolase IA: folE (E5R92_06975).
(2) Formamidopyrimidine nucleoside triphosphate => 2,5-Diaminopyrimidine nucleoside triphosphate. Formamidopyrimidine nucleoside triphosphate + H2O <=> 2,5-Diaminopyrimidine nucleoside triphosphate + Formate (R05046, EC 3.5.4.16). Catalysed by GTP cyclohydrolase IA: folE.
(3) 2,5-Diaminopyrimidine nucleoside triphosphate <=> 2,5-Diamino-6-(5'-triphosphoryl-3',4'-trihydroxy-2'-oxopentyl)-amino-4-oxopyrimidine (R05048, EC 3.5.4.16). Catalysed by GTP cyclohydrolase IA: folE.
(4) 2,5-Diamino-6-(5'-triphosphoryl-3',4'-trihydroxy-2'-oxopentyl)-amino-4-oxopyrimidine => 7,8-Dihydroneopterin 3'-triphosphate. 7,8-Dihydroneopterin 3'-triphosphate + H2O <=> 2,5-Diamino-6-(5'-triphosphoryl-3',4'-trihydroxy-2'-oxopentyl)-amino-4-oxopyrimidine (R04639, EC 3.5.4.16). Catalysed by GTP cyclohydrolase IA: folE.
(5) 7,8-Dihydroneopterin 3'-triphosphate => Dihydroneopterin phosphate. Reaction R04638. No gene is listed for this step.
(6) Dihydroneopterin phosphate => 7,8-Dihydroneopterin. Reaction R04621. No gene is listed for this step.
(7) 7,8-Dihydroneopterin => 6-(Hydroxymethyl)-7,8-dihydropterin. 7,8-Dihydroneopterin <=> Glycolaldehyde + 6-(Hydroxymethyl)-7,8-dihydropterin (R03504, EC 4.1.2.25). Catalysed by 7,8-dihydroneopterin aldolase/epimerase/oxygenase: E5R92_05880.
(8) 6-(Hydroxymethyl)-7,8-dihydropterin => 6-Hydroxymethyl-7,8-dihydropterin diphosphate. ATP + 6-(Hydroxymethyl)-7,8-dihydropterin <=> AMP + 6-Hydroxymethyl-7,8-dihydropterin diphosphate (R03503, EC 2.7.6.3). Catalysed by 2-amino-4-hydroxy-6-hydroxymethyldihydropteridine diphosphokinase: folK (E5R92_00745).
(9) From the product of step 7: 6-(Hydroxymethyl)-7,8-dihydropterin => Dihydropteroate. 6-(Hydroxymethyl)-7,8-dihydropterin + 4-Aminobenzoate <=> Dihydropteroate + H2O (R03066, EC 2.5.1.15). Catalysed by dihydropteroate synthase: folP (E5R92_03050).
(10) From the product of step 8: 6-Hydroxymethyl-7,8-dihydropterin diphosphate => Dihydropteroate. 6-Hydroxymethyl-7,8-dihydropterin diphosphate + 4-Aminobenzoate <=> Diphosphate + Dihydropteroate (R03067, EC 2.5.1.15). Catalysed by dihydropteroate synthase: folP.
(11) Dihydropteroate => Dihydrofolate. ATP + Dihydropteroate + L-Glutamate <=> ADP + Orthophosphate + Dihydrofolate (R02237, EC 6.3.2.12, 6.3.2.17). Catalysed by dihydrofolate synthase / folylpolyglutamate synthase: E5R92_03750.
(12) Dihydrofolate <=> Tetrahydrofolate. Reaction R00936 or R00939. No gene is listed for this step.

Further reactions
- GTP => 2,5-Diamino-6-(5-phospho-D-ribosylamino)pyrimidin-4(3H)-one. GTP + 4 H2O <=> Formate + 2,5-Diamino-6-(5-phospho-D-ribosylamino)pyrimidin-4(3H)-one + 2 Orthophosphate (R00425, EC 3.5.4.25). Catalysed by 3,4-dihydroxy 2-butanone 4-phosphate synthase / GTP cyclohydrolase II: ribB (E5R92_00820).
- 7,8-Dihydroneopterin => 7,8-Dihydroxanthopterin. 7,8-Dihydroneopterin + Oxygen <=> 7,8-Dihydroxanthopterin + Formate + Glycolaldehyde (R11037, EC 1.13.11.81). Catalysed by 7,8-dihydroneopterin aldolase/epimerase/oxygenase: E5R92_05880.
- 7,8-Dihydroneopterin <=> 7,8-Dihydromonapterin (R11073, EC 5.1.99.8). Catalysed by 7,8-dihydroneopterin aldolase/epimerase/oxygenase: E5R92_05880.
- Tetrahydrofolate <=> THF-L-glutamate. ATP + Tetrahydrofolate + L-Glutamate <=> ADP + Orthophosphate + THF-L-glutamate (R00942, EC 6.3.2.17). Catalysed by dihydrofolate synthase / folylpolyglutamate synthase: E5R92_03750.
- Molybdoenzyme molybdenum cofactor => Guanylyl molybdenum cofactor. Molybdoenzyme molybdenum cofactor + GTP <=> Guanylyl molybdenum cofactor + Diphosphate (R11581, EC 2.7.7.77). Catalysed by molybdenum cofactor guanylyltransferase: E5R92_02650.
- Chorismate => 4-Amino-4-deoxychorismate. Chorismate + L-Glutamine <=> 4-Amino-4-deoxychorismate + L-Glutamate (R01716, EC 2.6.1.85). Catalysed by para-aminobenzoate synthetase component II: E5R92_01825; para-aminobenzoate synthetase component I: E5R92_01830.
- 4-Amino-4-deoxychorismate => 4-Aminobenzoate. 4-Amino-4-deoxychorismate <=> 4-Aminobenzoate + Pyruvate (R05553, EC 4.1.3.38). Catalysed by 4-amino-4-deoxychorismate lyase: E5R92_01820.
- THF-polyglutamate <=> THF-polyglutamate. ATP + THF-polyglutamate(n) + L-Glutamate <=> ADP + Orthophosphate + THF-polyglutamate(n+1) (R04241, EC 6.3.2.17). Catalysed by dihydrofolate synthase / folylpolyglutamate synthase: E5R92_03750.

This pathway is Folate biosynthesis - Candidatus Pelagibacter giovannonii.
KEGG pathway peg00790
Class: Metabolism > Metabolism of cofactors and vitamins

Modules complete in this genome
- Molybdenum cofactor biosynthesis, GTP => molybdenum cofactor (M00880)
